# Fatty acid biosynthesis - Pantoea dispersa
KEGG pathway pdip00061
Organism: Pantoea dispersa (Prokaryotes > Bacteria > Enterobacteria > Pantoea)
Genes are placed on KEGG's reference pathway by orthology. The organism may not use every step.
Only part of this genome's gene assignments is listed here.
Class: Metabolism > Lipid metabolism

Fatty acid biosynthesis, elongation (module M00083, complete in this genome)
(1) Acetyl-[acyl-carrier protein] + Malonyl-[acyl-carrier protein] => Acetoacetyl-[acp]. Acetyl-[acyl-carrier protein] + Malonyl-[acyl-carrier protein] <=> Acetoacetyl-[acp] + CO2 + Acyl-carrier protein (R04355, EC 2.3.1.179). Catalysed by 3-oxoacyl-[acyl-carrier-protein] synthase II: fabF (KFZ74_19565).
(2) Acetoacetyl-[acp] <=> (3R)-3-Hydroxybutanoyl-[acyl-carrier protein]. (3R)-3-Hydroxybutanoyl-[acyl-carrier protein] + NADP+ <=> Acetoacetyl-[acp] + NADPH + H+ (R04533, EC 1.1.1.100). Catalysed by 3-oxoacyl-[acyl-carrier protein] reductase: KFZ74_23150.
(3) (3R)-3-Hydroxybutanoyl-[acyl-carrier protein] <=> But-2-enoyl-[acyl-carrier protein]. (3R)-3-Hydroxybutanoyl-[acyl-carrier protein] <=> But-2-enoyl-[acyl-carrier protein] + H2O (R04428, EC 4.2.1.59). Catalysed by 3-hydroxyacyl-[acyl-carrier protein] dehydratase / trans-2-decenoyl-[acyl-carrier protein] isomerase: fabA (KFZ74_12980); 3-hydroxyacyl-[acyl-carrier-protein] dehydratase: fabZ (KFZ74_16135).
(4) But-2-enoyl-[acyl-carrier protein] <=> Butyryl-[acp]. Butyryl-[acp] + NAD+ <=> But-2-enoyl-[acyl-carrier protein] + NADH + H+ (R04429, EC 1.3.1.9). Catalysed by enoyl-[acyl-carrier protein] reductase I: fabI (KFZ74_10125). Alternatively: Butyryl-[acp] + NADP+ <=> But-2-enoyl-[acyl-carrier protein] + NADPH + H+ (R04430, EC 1.3.1.10). Catalysed by enoyl-[acyl-carrier protein] reductase I: fabI.
(5) Butyryl-[acp] + Malonyl-[acyl-carrier protein] => 3-Oxohexanoyl-[acp]. Butyryl-[acp] + Malonyl-[acyl-carrier protein] <=> 3-Oxohexanoyl-[acp] + CO2 + Acyl-carrier protein (R04952, EC 2.3.1.179). Catalysed by 3-oxoacyl-[acyl-carrier-protein] synthase II: fabF.
(6) 3-Oxohexanoyl-[acp] <=> (3R)-3-Hydroxyhexanoyl-[acyl-carrier protein]. (3R)-3-Hydroxyhexanoyl-[acyl-carrier protein] + NADP+ <=> 3-Oxohexanoyl-[acp] + NADPH + H+ (R04953, EC 1.1.1.100). Catalysed by 3-oxoacyl-[acyl-carrier protein] reductase: KFZ74_23150.
(7) (3R)-3-Hydroxyhexanoyl-[acyl-carrier protein] <=> trans-Hex-2-enoyl-[acp]. (3R)-3-Hydroxyhexanoyl-[acyl-carrier protein] <=> trans-Hex-2-enoyl-[acp] + H2O (R04954, EC 4.2.1.59). Catalysed by 3-hydroxyacyl-[acyl-carrier protein] dehydratase / trans-2-decenoyl-[acyl-carrier protein] isomerase: fabA; 3-hydroxyacyl-[acyl-carrier-protein] dehydratase: fabZ.
(8) trans-Hex-2-enoyl-[acp] <=> Hexanoyl-[acp]. Hexanoyl-[acp] + NAD+ <=> trans-Hex-2-enoyl-[acp] + NADH + H+ (R04955, EC 1.3.1.9). Catalysed by enoyl-[acyl-carrier protein] reductase I: fabI. Alternatively: Hexanoyl-[acp] + NADP+ <=> trans-Hex-2-enoyl-[acp] + NADPH + H+ (R04956, EC 1.3.1.10). Catalysed by enoyl-[acyl-carrier protein] reductase I: fabI.
(9) Hexanoyl-[acp] + Malonyl-[acyl-carrier protein] => 3-Oxooctanoyl-[acp]. Hexanoyl-[acp] + Malonyl-[acyl-carrier protein] <=> 3-Oxooctanoyl-[acp] + CO2 + Acyl-carrier protein (R04957, EC 2.3.1.179). Catalysed by 3-oxoacyl-[acyl-carrier-protein] synthase II: fabF.
(10) 3-Oxooctanoyl-[acp] <=> (3R)-3-Hydroxyoctanoyl-[acyl-carrier protein]. (3R)-3-Hydroxyoctanoyl-[acyl-carrier protein] + NADP+ <=> 3-Oxooctanoyl-[acp] + NADPH + H+ (R04536, EC 1.1.1.100). Catalysed by 3-oxoacyl-[acyl-carrier protein] reductase: KFZ74_23150.
(11) (3R)-3-Hydroxyoctanoyl-[acyl-carrier protein] <=> trans-Oct-2-enoyl-[acp]. (3R)-3-Hydroxyoctanoyl-[acyl-carrier protein] <=> trans-Oct-2-enoyl-[acp] + H2O (R04537, EC 4.2.1.59). Catalysed by 3-hydroxyacyl-[acyl-carrier protein] dehydratase / trans-2-decenoyl-[acyl-carrier protein] isomerase: fabA; 3-hydroxyacyl-[acyl-carrier-protein] dehydratase: fabZ.
(12) trans-Oct-2-enoyl-[acp] <=> Octanoyl-[acp]. Octanoyl-[acp] + NAD+ <=> trans-Oct-2-enoyl-[acp] + NADH + H+ (R04958, EC 1.3.1.9). Catalysed by enoyl-[acyl-carrier protein] reductase I: fabI. Alternatively: Octanoyl-[acp] + NADP+ <=> trans-Oct-2-enoyl-[acp] + NADPH + H+ (R04959, EC 1.3.1.10). Catalysed by enoyl-[acyl-carrier protein] reductase I: fabI.
(13) Octanoyl-[acp] + Malonyl-[acyl-carrier protein] => 3-Oxodecanoyl-[acp]. Octanoyl-[acp] + Malonyl-[acyl-carrier protein] <=> 3-Oxodecanoyl-[acp] + CO2 + Acyl-carrier protein (R04960, EC 2.3.1.179). Catalysed by 3-oxoacyl-[acyl-carrier-protein] synthase II: fabF.
(14) 3-Oxodecanoyl-[acp] <=> (3R)-3-Hydroxydecanoyl-[acyl-carrier protein]. (3R)-3-Hydroxydecanoyl-[acyl-carrier protein] + NADP+ <=> 3-Oxodecanoyl-[acp] + NADPH (R04534, EC 1.1.1.100). Catalysed by 3-oxoacyl-[acyl-carrier protein] reductase: KFZ74_23150.
(15) (3R)-3-Hydroxydecanoyl-[acyl-carrier protein] <=> trans-Dec-2-enoyl-[acp]. (3R)-3-Hydroxydecanoyl-[acyl-carrier protein] <=> trans-Dec-2-enoyl-[acp] + H2O (R04535, EC 4.2.1.59). Catalysed by 3-hydroxyacyl-[acyl-carrier protein] dehydratase / trans-2-decenoyl-[acyl-carrier protein] isomerase: fabA; 3-hydroxyacyl-[acyl-carrier-protein] dehydratase: fabZ.
(16) trans-Dec-2-enoyl-[acp] <=> Decanoyl-[acp]. Decanoyl-[acp] + NAD+ <=> trans-Dec-2-enoyl-[acp] + NADH + H+ (R04961, EC 1.3.1.9). Catalysed by enoyl-[acyl-carrier protein] reductase I: fabI. Alternatively: Decanoyl-[acp] + NADP+ <=> trans-Dec-2-enoyl-[acp] + NADPH + H+ (R04962, EC 1.3.1.10). Catalysed by enoyl-[acyl-carrier protein] reductase I: fabI.
(17) Decanoyl-[acp] + Malonyl-[acyl-carrier protein] => 3-Oxododecanoyl-[acp]. Decanoyl-[acp] + Malonyl-[acyl-carrier protein] <=> 3-Oxododecanoyl-[acp] + CO2 + Acyl-carrier protein (R04963, EC 2.3.1.179). Catalysed by 3-oxoacyl-[acyl-carrier-protein] synthase II: fabF.
(18) 3-Oxododecanoyl-[acp] <=> (3R)-3-Hydroxydodecanoyl-[acyl-carrier protein]. (3R)-3-Hydroxydodecanoyl-[acyl-carrier protein] + NADP+ <=> 3-Oxododecanoyl-[acp] + NADPH + H+ (R04964, EC 1.1.1.100). Catalysed by 3-oxoacyl-[acyl-carrier protein] reductase: KFZ74_23150.
(19) (3R)-3-Hydroxydodecanoyl-[acyl-carrier protein] <=> trans-Dodec-2-enoyl-[acp]. (3R)-3-Hydroxydodecanoyl-[acyl-carrier protein] <=> trans-Dodec-2-enoyl-[acp] + H2O (R04965, EC 4.2.1.59). Catalysed by 3-hydroxyacyl-[acyl-carrier protein] dehydratase / trans-2-decenoyl-[acyl-carrier protein] isomerase: fabA; 3-hydroxyacyl-[acyl-carrier-protein] dehydratase: fabZ.
(20) trans-Dodec-2-enoyl-[acp] <=> Dodecanoyl-[acyl-carrier protein]. Dodecanoyl-[acyl-carrier protein] + NAD+ <=> trans-Dodec-2-enoyl-[acp] + NADH + H+ (R04724, EC 1.3.1.9). Catalysed by enoyl-[acyl-carrier protein] reductase I: fabI. Alternatively: Dodecanoyl-[acyl-carrier protein] + NADP+ <=> trans-Dodec-2-enoyl-[acp] + NADPH + H+ (R04725, EC 1.3.1.10). Catalysed by enoyl-[acyl-carrier protein] reductase I: fabI.
(21) Dodecanoyl-[acyl-carrier protein] + Malonyl-[acyl-carrier protein] => 3-Oxotetradecanoyl-[acp]. Dodecanoyl-[acyl-carrier protein] + Malonyl-[acyl-carrier protein] <=> 3-Oxotetradecanoyl-[acp] + CO2 + Acyl-carrier protein (R04726, EC 2.3.1.179). Catalysed by 3-oxoacyl-[acyl-carrier-protein] synthase II: fabF.
(22) 3-Oxotetradecanoyl-[acp] <=> (3R)-3-Hydroxytetradecanoyl-[acyl-carrier protein]. (3R)-3-Hydroxytetradecanoyl-[acyl-carrier protein] + NADP+ <=> 3-Oxotetradecanoyl-[acp] + NADPH + H+ (R04566, EC 1.1.1.100). Catalysed by 3-oxoacyl-[acyl-carrier protein] reductase: KFZ74_23150.
(23) (3R)-3-Hydroxytetradecanoyl-[acyl-carrier protein] <=> trans-Tetradec-2-enoyl-[acp]. (3R)-3-Hydroxytetradecanoyl-[acyl-carrier protein] <=> trans-Tetradec-2-enoyl-[acp] + H2O (R04568, EC 4.2.1.59). Catalysed by 3-hydroxyacyl-[acyl-carrier protein] dehydratase / trans-2-decenoyl-[acyl-carrier protein] isomerase: fabA; 3-hydroxyacyl-[acyl-carrier-protein] dehydratase: fabZ.
(24) trans-Tetradec-2-enoyl-[acp] <=> Tetradecanoyl-[acp]. Tetradecanoyl-[acp] + NAD+ <=> trans-Tetradec-2-enoyl-[acp] + NADH + H+ (R04966, EC 1.3.1.9). Catalysed by enoyl-[acyl-carrier protein] reductase I: fabI. Alternatively: Tetradecanoyl-[acp] + NADP+ <=> trans-Tetradec-2-enoyl-[acp] + NADPH + H+ (R04967, EC 1.3.1.10). Catalysed by enoyl-[acyl-carrier protein] reductase I: fabI.
(25) Tetradecanoyl-[acp] + Malonyl-[acyl-carrier protein] => 3-Oxohexadecanoyl-[acp]. Tetradecanoyl-[acp] + Malonyl-[acyl-carrier protein] <=> 3-Oxohexadecanoyl-[acp] + CO2 + Acyl-carrier protein (R04968, EC 2.3.1.179). Catalysed by 3-oxoacyl-[acyl-carrier-protein] synthase II: fabF.
(26) 3-Oxohexadecanoyl-[acp] <=> (3R)-3-Hydroxypalmitoyl-[acyl-carrier protein]. (3R)-3-Hydroxypalmitoyl-[acyl-carrier protein] + NADP+ <=> 3-Oxohexadecanoyl-[acp] + NADPH + H+ (R04543, EC 1.1.1.100). Catalysed by 3-oxoacyl-[acyl-carrier protein] reductase: KFZ74_23150.
(27) (3R)-3-Hydroxypalmitoyl-[acyl-carrier protein] <=> trans-Hexadec-2-enoyl-[acp]. (3R)-3-Hydroxypalmitoyl-[acyl-carrier protein] <=> trans-Hexadec-2-enoyl-[acp] + H2O (R04544, EC 4.2.1.59). Catalysed by 3-hydroxyacyl-[acyl-carrier protein] dehydratase / trans-2-decenoyl-[acyl-carrier protein] isomerase: fabA; 3-hydroxyacyl-[acyl-carrier-protein] dehydratase: fabZ.
(28) trans-Hexadec-2-enoyl-[acp] <=> Hexadecanoyl-[acp]. Hexadecanoyl-[acp] + NAD+ <=> trans-Hexadec-2-enoyl-[acp] + NADH + H+ (R04969, EC 1.3.1.9). Catalysed by enoyl-[acyl-carrier protein] reductase I: fabI. Alternatively: Hexadecanoyl-[acp] + NADP+ <=> trans-Hexadec-2-enoyl-[acp] + NADPH + H+ (R04970, EC 1.3.1.10). Catalysed by enoyl-[acyl-carrier protein] reductase I: fabI.

Fatty acid biosynthesis, initiation (module M00082, partly present)
(1) Acetyl-CoA <=> Malonyl-CoA. ATP + Acetyl-CoA + HCO3- <=> ADP + Orthophosphate + Malonyl-CoA (R00742, EC 6.4.1.2). Catalysed by acetyl-CoA carboxylase, biotin carboxylase subunit: accC (KFZ74_01815); acetyl-CoA carboxylase carboxyl transferase subunit alpha: accA (KFZ74_16110); acetyl-CoA carboxylase carboxyl transferase subunit beta: accD (KFZ74_06660); acetyl-CoA carboxylase biotin carboxyl carrier protein: accB (KFZ74_01820).
(2) Malonyl-CoA => Malonyl-[acyl-carrier protein]. Malonyl-CoA + Acyl-carrier protein <=> CoA + Malonyl-[acyl-carrier protein] (R01626, EC 2.3.1.39). Catalysed by [acyl-carrier-protein] S-malonyltransferase: fabD (KFZ74_12390).
(3) From the substrate of step 1: Acetyl-CoA => Acetyl-[acyl-carrier protein]. Reaction R01624.
(4) Acetyl-[acyl-carrier protein] + Malonyl-[acyl-carrier protein] => Acetoacetyl-[acp]. Reaction R04355 (fabF), as in step 1 of module M00083.

Further reactions
Hexadecanoic acid => Palmitoyl-CoA. ATP + Hexadecanoic acid + CoA <=> AMP + Palmitoyl-CoA + Diphosphate (R01280, EC 6.2.1.3). Catalysed by long-chain-fatty-acid---CoA ligase: fadD (KFZ74_09605).
Acyl-[acyl-carrier protein] + Malonyl-[acyl-carrier protein] => 3-Oxoacyl-[acyl-carrier protein]. Acyl-[acyl-carrier protein] + Malonyl-[acyl-carrier protein] <=> 3-Oxoacyl-[acyl-carrier protein] + CO2 + Acyl-carrier protein (R02768, EC 2.3.1.179). Catalysed by 3-oxoacyl-[acyl-carrier-protein] synthase II: fabF.
3-Oxoacyl-[acyl-carrier protein] <=> (3R)-3-Hydroxyacyl-[acyl-carrier protein]. (3R)-3-Hydroxyacyl-[acyl-carrier protein] + NADP+ <=> 3-Oxoacyl-[acyl-carrier protein] + NADPH + H+ (R02767, EC 1.1.1.100). Catalysed by 3-oxoacyl-[acyl-carrier protein] reductase: KFZ74_23150.
(3R)-3-Hydroxyacyl-[acyl-carrier protein] <=> trans-2,3-Dehydroacyl-[acyl-carrier protein]. (3R)-3-Hydroxyacyl-[acyl-carrier protein] <=> trans-2,3-Dehydroacyl-[acyl-carrier protein] + H2O (R10208, EC 4.2.1.59). Catalysed by 3-hydroxyacyl-[acyl-carrier protein] dehydratase / trans-2-decenoyl-[acyl-carrier protein] isomerase: fabA; 3-hydroxyacyl-[acyl-carrier-protein] dehydratase: fabZ.
trans-2,3-Dehydroacyl-[acyl-carrier protein] <=> Acyl-[acyl-carrier protein]. Acyl-[acyl-carrier protein] + NAD+ <=> trans-2,3-Dehydroacyl-[acyl-carrier protein] + NADH + H+ (R01403, EC 1.3.1.9). Catalysed by enoyl-[acyl-carrier protein] reductase I: fabI.
trans-2,3-Dehydroacyl-[acyl-carrier protein] <=> Acyl-[acyl-carrier protein]. Acyl-[acyl-carrier protein] + NADP+ <=> trans-2,3-Dehydroacyl-[acyl-carrier protein] + NADPH + H+ (R01404, EC 1.3.1.10). Catalysed by enoyl-[acyl-carrier protein] reductase I: fabI.
Hexadecanoyl-[acp] + Malonyl-[acyl-carrier protein] => 3-Oxostearoyl-[acp]. Hexadecanoyl-[acp] + Malonyl-[acyl-carrier protein] <=> 3-Oxostearoyl-[acp] + Acyl-carrier protein + CO2 (R07762, EC 2.3.1.179). Catalysed by 3-oxoacyl-[acyl-carrier-protein] synthase II: fabF.
3-Oxostearoyl-[acp] <=> (3R)-3-Hydroxyoctadecanoyl-[acyl-carrier protein]. 3-Oxostearoyl-[acp] + NADPH + H+ <=> (3R)-3-Hydroxyoctadecanoyl-[acyl-carrier protein] + NADP+ (R07763, EC 1.1.1.100). Catalysed by 3-oxoacyl-[acyl-carrier protein] reductase: KFZ74_23150.
(3R)-3-Hydroxyoctadecanoyl-[acyl-carrier protein] <=> (2E)-Octadecenoyl-[acp]. (3R)-3-Hydroxyoctadecanoyl-[acyl-carrier protein] <=> (2E)-Octadecenoyl-[acp] + H2O (R07764, EC 2.3.1.-, 4.2.1.-). Catalysed by 3-hydroxyacyl-[acyl-carrier-protein] dehydratase: fabZ.
(2E)-Octadecenoyl-[acp] <=> Octadecanoyl-[acyl-carrier protein]. (2E)-Octadecenoyl-[acp] + NADH + H+ <=> Octadecanoyl-[acyl-carrier protein] + NAD+ (R07765, EC 1.3.1.9). Catalysed by enoyl-[acyl-carrier protein] reductase I: fabI.
trans-Dec-2-enoyl-[acp] <=> cis-Dec-3-enoyl-[acp] (R07639, EC 5.3.3.14). Catalysed by 3-hydroxyacyl-[acyl-carrier protein] dehydratase / trans-2-decenoyl-[acyl-carrier protein] isomerase: fabA.
Long-chain fatty acid => Long-chain acyl-CoA. ATP + Long-chain fatty acid + CoA <=> AMP + Diphosphate + Long-chain acyl-CoA (R00390, EC 6.2.1.3). Catalysed by long-chain-fatty-acid---CoA ligase: fadD.

Modules complete in this genome
beta-Oxidation, acyl-CoA synthesis (M00086)
Fatty acid biosynthesis, elongation (M00083)
